AMP biosynthesis via salvage pathway in Marinobacterium halophilum

Class: Purine metabolism. Proteins placed by automatic annotation (unreviewed entries).

Sub-pathway: AMP from ADP
Step 1 of 1: adenylate kinase (EC 2.7.4.3). Genes: adk (CLV44_104152, A0A2P8F1E4)
  AMP + ATP = 2 ADP [RHEA:12973]

Sub-pathway: AMP from adenine
Step 1 of 1: adenine phosphoribosyltransferase (EC 2.4.2.7). Genes: apt (CLV44_10618, A0A2P8EZE7)
  AMP + diphosphate = 5-phospho-alpha-D-ribose 1-diphosphate + adenine [RHEA:16609]
